Protein biosynthesis > aminoacyl-tRNA synthetase activities
Setaria viridis, MapMan bin assignment (PLAZA 5.0)

Identifier: 17.2
Parent bin: Protein biosynthesis
Child terms with annotated genes: Protein biosynthesis > aminoacyl-tRNA synthetase activities > alanine-tRNA ligase (2); Protein biosynthesis > aminoacyl-tRNA synthetase activities > histidine-tRNA ligase (2); Protein biosynthesis > aminoacyl-tRNA synthetase activities > isoleucine-tRNA ligase (2); Protein biosynthesis > aminoacyl-tRNA synthetase activities > leucine-tRNA ligase (3); Protein biosynthesis > aminoacyl-tRNA synthetase activities > lysine-tRNA ligase (2); Protein biosynthesis > aminoacyl-tRNA synthetase activities > methionine-tRNA ligase (4); Protein biosynthesis > aminoacyl-tRNA synthetase activities > phenylalanine-tRNA ligase (1); Protein biosynthesis > aminoacyl-tRNA synthetase activities > phenylalanine-tRNA ligase heterodimer (2); Protein biosynthesis > aminoacyl-tRNA synthetase activities > proline-tRNA ligase (3); Protein biosynthesis > aminoacyl-tRNA synthetase activities > serine-tRNA ligase (4); Protein biosynthesis > aminoacyl-tRNA synthetase activities > threonine-tRNA ligase (3); Protein biosynthesis > aminoacyl-tRNA synthetase activities > arginine-tRNA ligase (2); Protein biosynthesis > aminoacyl-tRNA synthetase activities > tryptophan-tRNA ligase (2); Protein biosynthesis > aminoacyl-tRNA synthetase activities > tyrosine-tRNA ligase (4); Protein biosynthesis > aminoacyl-tRNA synthetase activities > valine-tRNA ligase (5); Protein biosynthesis > aminoacyl-tRNA synthetase activities > asparagine-tRNA ligase (6); Protein biosynthesis > aminoacyl-tRNA synthetase activities > aspartate-tRNA ligase (6); Protein biosynthesis > aminoacyl-tRNA synthetase activities > cysteine-tRNA ligase (2); Protein biosynthesis > aminoacyl-tRNA synthetase activities > glutamine-tRNA ligase (2); Protein biosynthesis > aminoacyl-tRNA synthetase activities > glutamate-tRNA ligase (4); Protein biosynthesis > aminoacyl-tRNA synthetase activities > glutamyl-tRNA-dependent amidotransferase complex (4); Protein biosynthesis > aminoacyl-tRNA synthetase activities > glycine-tRNA ligase (3)

Protein biosynthesis > aminoacyl-tRNA synthetase activities > alanine-tRNA ligase (2):
- LOC117836876 (alanine--tRNA ligase)
- LOC117851406 (alanine--tRNA ligase, chloroplastic/mitochondrial)

Protein biosynthesis > aminoacyl-tRNA synthetase activities > histidine-tRNA ligase (2):
LOC117844673, LOC117848494

Protein biosynthesis > aminoacyl-tRNA synthetase activities > isoleucine-tRNA ligase (2):
- LOC117851413 (isoleucine--tRNA ligase, cytoplasmic)
- LOC117840186 (isoleucine--tRNA ligase, chloroplastic/mitochondrial)

Protein biosynthesis > aminoacyl-tRNA synthetase activities > leucine-tRNA ligase (3):
- LOC117847921 (leucine--tRNA ligase, cytoplasmic)
- LOC117859341 (leucine--tRNA ligase, chloroplastic/mitochondrial)
- Sevir.3G346600

Protein biosynthesis > aminoacyl-tRNA synthetase activities > lysine-tRNA ligase (2):
- LOC117836769 (lysine--tRNA ligase)
- LOC117841018 (lysine--tRNA ligase, chloroplastic/mitochondrial)

Protein biosynthesis > aminoacyl-tRNA synthetase activities > methionine-tRNA ligase (4):
LOC117836556, LOC117838412, LOC117839624, LOC117858723

Protein biosynthesis > aminoacyl-tRNA synthetase activities > phenylalanine-tRNA ligase (1):
- LOC117850828 (phenylalanine--tRNA ligase, chloroplastic/mitochondrial)

Protein biosynthesis > aminoacyl-tRNA synthetase activities > phenylalanine-tRNA ligase heterodimer (2):
LOC117839092 LOC117849599

Protein biosynthesis > aminoacyl-tRNA synthetase activities > proline-tRNA ligase (3):
- LOC117848870 (proline--tRNA ligase, cytoplasmic)
- LOC117860973 (proline--tRNA ligase, cytoplasmic)
- LOC117844519 (proline--tRNA ligase, chloroplastic/mitochondrial)

Protein biosynthesis > aminoacyl-tRNA synthetase activities > serine-tRNA ligase (4):
LOC117834102 LOC117839789 Sevir.4G290300 Sevir.9G508301

Protein biosynthesis > aminoacyl-tRNA synthetase activities > threonine-tRNA ligase (3):
LOC117842489 LOC117857452 LOC117860024

Protein biosynthesis > aminoacyl-tRNA synthetase activities > arginine-tRNA ligase (2):
- LOC117863516 (arginine--tRNA ligase, chloroplastic/mitochondrial)
- Sevir.5G109100

Protein biosynthesis > aminoacyl-tRNA synthetase activities > tryptophan-tRNA ligase (2):
- LOC117851006 (tryptophan--tRNA ligase, cytoplasmic)
- LOC117859108 (tryptophan--tRNA ligase, chloroplastic/mitochondrial)

Protein biosynthesis > aminoacyl-tRNA synthetase activities > tyrosine-tRNA ligase (4):
- LOC117862168 (tyrosine--tRNA ligase 1, cytoplasmic)
- LOC117838666 (tyrosine--tRNA ligase, chloroplastic/mitochondrial)
- LOC117854778 (tyrosine--tRNA ligase 1, cytoplasmic)
- LOC117855895 (tyrosine--tRNA ligase 1, cytoplasmic)

Protein biosynthesis > aminoacyl-tRNA synthetase activities > valine-tRNA ligase (5):
LOC117837969, LOC117834295, Sevir.2G310801, LOC117845304, LOC117849807

Protein biosynthesis > aminoacyl-tRNA synthetase activities > asparagine-tRNA ligase (6):
LOC117843707 LOC117847251 LOC117848068 LOC117850172 LOC117855779 Sevir.3G039966

Protein biosynthesis > aminoacyl-tRNA synthetase activities > aspartate-tRNA ligase (6):
- LOC117845001 (aspartate--tRNA ligase, chloroplastic/mitochondrial)
- LOC117850914 (aspartate--tRNA ligase 2, cytoplasmic)
- LOC117858104 (aspartate--tRNA ligase 2, cytoplasmic)
- Sevir.2G027500
- Sevir.2G147232
- Sevir.5G104501

Protein biosynthesis > aminoacyl-tRNA synthetase activities > cysteine-tRNA ligase (2):
LOC117843001, LOC117849984

Protein biosynthesis > aminoacyl-tRNA synthetase activities > glutamine-tRNA ligase (2):
- LOC117848465 (glutamine--tRNA ligase)
- LOC117857020 (glutamine--tRNA ligase)

Protein biosynthesis > aminoacyl-tRNA synthetase activities > glutamate-tRNA ligase (4):
- LOC117864687 (glutamate--tRNA ligase, cytoplasmic)
- LOC117841439 (glutamate--tRNA ligase, cytoplasmic)
- LOC117862550 (glutamate--tRNA ligase, chloroplastic/mitochondrial)
- LOC117858864 (glutamate--tRNA ligase, cytoplasmic)

Protein biosynthesis > aminoacyl-tRNA synthetase activities > glutamyl-tRNA-dependent amidotransferase complex (4):
LOC117840717, LOC117863495, LOC117835235, LOC117867072

Protein biosynthesis > aminoacyl-tRNA synthetase activities > glycine-tRNA ligase (3):
LOC117864156 LOC117852549 LOC117860081
